Protoporphyrin-IX biosynthesis in Sphingomonas sinipercae

Class: Porphyrin-containing compound metabolism. Proteins placed by automatic annotation (unreviewed entries).

Sub-pathway: 5-aminolevulinate from glycine
Step 1 of 1: 5-aminolevulinate synthase (EC 2.3.1.37). Genes: hemA (G7078_04555, A0A6G7ZMI8)
  succinyl-CoA + glycine + H(+) = 5-aminolevulinate + CO2 + CoA [RHEA:12921]

Sub-pathway: coproporphyrinogen-III from 5-aminolevulinate
Step 1 of 4: porphobilinogen synthase (EC 4.2.1.24). Genes: hemB (G7078_04380, A0A6G7ZMF3)
  2 5-aminolevulinate = porphobilinogen + 2 H2O + H(+) [RHEA:24064]
Step 2 of 4: hydroxymethylbilane synthase (EC 2.5.1.61). Genes: hemC (G7078_01420, A0A6G7ZKY1)
  4 porphobilinogen + H2O = hydroxymethylbilane + 4 NH4(+) [RHEA:13185]
Step 4 of 4: uroporphyrinogen decarboxylase (EC 4.1.1.37). Genes: hemE (G7078_01280, A0A6G7ZQN5)
  uroporphyrinogen III + 4 H(+) = coproporphyrinogen III + 4 CO2 [RHEA:19865]

Sub-pathway: protoporphyrin-IX from protoporphyrinogen-IX
Step 1 of 1. Genes: G7078_01285 (A0A6G7ZKV8)
  protoporphyrinogen IX + 3 A = protoporphyrin IX + 3 AH2 [RHEA:62000]
